Photosynthesis > photophosphorylation > cytochrome b6/f complex > assembly > CCS cytochrome f/c6 maturation system (system II) > assembly factor (Ccs1/CcsB)
Lotus japonicus, MapMan bin assignment (PLAZA 5.0)

Identifier: 1.1.2.9.2.2
Parent bin: Photosynthesis > photophosphorylation > cytochrome b6/f complex > assembly > CCS cytochrome f/c6 maturation system (system II)

Genes assigned to this bin (2):
- Lj3g0005966
- Lj5g0025918
